Glutathione biosynthesis in Leptothrix cholodnii SP-6

Class: Sulfur metabolism. Proteins placed by automatic annotation (unreviewed entries).

Sub-pathway: glutathione from L-cysteine and L-glutamate
Step 1 of 2: glutamate--cysteine ligase (EC 6.3.2.2). Genes: gshA (Lcho_1925, B1Y0T4)
  L-cysteine + L-glutamate + ATP = gamma-L-glutamyl-L-cysteine + ADP + phosphate + H(+) [RHEA:13285]
Step 2 of 2: glutathione synthase (EC 6.3.2.3). Genes: gshB (Lcho_3909, B1Y7L5)
  gamma-L-glutamyl-L-cysteine + glycine + ATP = glutathione + ADP + phosphate + H(+) [RHEA:13557]
